Organism: Triticum turgidum
Source: MapMan bin assignment (PLAZA 5.0)

Genes assigned to this bin (2):
- TRITD7Av1G038770
- TRITD7Bv1G011580

MapMan bin: Protein homeostasis > ubiquitin-proteasome system > 26S proteasome > 20S core particle > alpha-type components > component alpha type-3
Identifier: 19.2.5.1.1.3
Parent bin: Protein homeostasis > ubiquitin-proteasome system > 26S proteasome > 20S core particle > alpha-type components
